Organism: Microcella putealis. Proteins placed by automatic annotation (unreviewed entries).

Member: coproporphyrin ferrochelatase (EC 4.99.1.9). Genes: cpfC (EV141_1745, A0A4Q7LQZ0)
  Fe-coproporphyrin III + 2 H(+) = coproporphyrin III + Fe(2+) [RHEA:49572]

Pathway: protoheme biosynthesis (porphyrin-containing compound metabolism) in Microcella putealis.
